Inorganic Ion Transport and Metabolism in Pseudoxanthobacter soli DSM 19599
Subsystem of EMBL GEMs Pseudoxanthobacter soli DSM 19599, a genome-scale metabolic model of Pseudoxanthobacter soli DSM 19599. It holds 45 reactions and 45 genes.
The model file names no subsystems; reactions are grouped by the subsystem or pathway that their identifiers have in BiGG, VMH, KEGG or MetaCyc, so a group may be only a fragment of its pathway.

1. Chloride transport out via proton antiport (2:1) (periplasm)
   H+ [cytosol] + 2 Chloride [periplasm] -> 2 Chloride [cytosol] + H+ [periplasm]
   Genes: WP_073628908.1 or WP_084564109.1

2. Cuprous Oxidase (Cu+1), EC 1.16.3
   4 Cu+ + 4 H+ + O2 -> 4 Cu2+ + 2 H2O  (periplasm)
   Genes: WP_073631571.1

3. Copper (Cu+2) ABC transporter (periplasm), EC 3.6.3.4
   ATP [cytosol] + Cu2+ [cytosol] + H2O [cytosol] -> ADP [cytosol] + H+ [cytosol] + Phosphate [cytosol] + Cu2+ [periplasm]
   Genes: WP_073625412.1

4. FMNH2-dependent monooxygenase, EC 1.14.14.5
   Reduced FMN + Isethionic acid + O2 -> FMN + Glycolaldehyde + H+ + H2O + Sulfite  (cytosol)
   Genes: WP_073631694.1

5. FMNH2-dependent monooxygenase (methanesulfonate), EC 1.14.14.5
   Reduced FMN + Methanesulfonate + O2 -> Formaldehyde + FMN + H+ + H2O + Sulfite  (cytosol)
   Genes: WP_073631694.1

6. FMNH2-dependent monooxygenase (ethanesulfonate)
   Ethanesulfonate + Reduced FMN + O2 -> Acetaldehyde + FMN + H+ + H2O + Sulfite  (cytosol)
   Genes: WP_073631694.1

7. FMNH2-dependent monooxygenase (butanesulfonate), EC 1.14.14.5
   Butanesulfonate + Reduced FMN + O2 -> Butanal + FMN + H+ + H2O + Sulfite  (cytosol)
   Genes: WP_073631694.1

8. FMNH2-dependent monooxygenase (sulfoacetate)
   Reduced FMN + O2 + Sulfoacetate -> FMN + Glyoxylate + H+ + H2O + Sulfite  (cytosol)
   Genes: WP_073631694.1

9. Fe-enterobactin transport via ABC system (periplasm), EC 3.6.3.34
   ATP [cytosol] + H2O [cytosol] + Fe-enterobactin [periplasm] -> ADP [cytosol] + Fe-enterobactin [cytosol] + H+ [cytosol] + Phosphate [cytosol]

10. Fe-enterobactin reduction (Fe(III)-unloading)
   FADH2 + 2 Fe-enterobactin -> 2 Enterochelin + FAD + 2 Fe2+ + 2 H+  (cytosol)

11. Iron (Fe+2) transport out via proton antiport (periplasm)
   Fe2+ [cytosol] + H+ [periplasm] -> H+ [cytosol] + Fe2+ [periplasm]
   Genes: WP_073628020.1

12. Iron (II) transport via ABC system (periplasm)
   ATP [cytosol] + H2O [cytosol] + Fe2+ [periplasm] -> ADP [cytosol] + Fe2+ [cytosol] + H+ [cytosol] + Phosphate [cytosol]
   Genes: WP_073630134.1

13. Ferroxidase, EC 1.16.3.1
   4 Fe2+ + 4 H+ + O2 -> 4 Fe3+ + 2 H2O  (periplasm)
   Genes: WP_073631571.1

14. Iron (III) transport via ABC system (periplasm to cytoplasm), EC 3.6.3.30
   ATP [cytosol] + H2O [cytosol] + Fe3+ [periplasm] -> ADP [cytosol] + Fe3+ [cytosol] + H+ [cytosol] + Phosphate [cytosol]
   Genes: (WP_073625449.1 and WP_084564064.1 and WP_084564173.1) or (WP_073625449.1 and WP_084564173.1 and WP_084564910.1)

15. Enterochelin transport (secretion periplasm)
   Enterochelin [periplasm] + H+ [periplasm] -> H+ [cytosol] + Enterochelin [extracellular space]
   Genes: WP_084563701.1 or WP_084564390.1

16. Magnesium (+2) transport in via diffusion
   Magnesium [periplasm] -> Magnesium [cytosol]
   Genes: WP_073626429.1

17. Magnesium (Mg+2) ABC transporter (ubtake, periplasm), EC 3.6.3.2
   ATP [cytosol] + H2O [cytosol] + Magnesium [periplasm] -> ADP [cytosol] + H+ [cytosol] + Magnesium [cytosol] + Phosphate [cytosol]
   Genes: WP_073625470.1 or WP_073628406.1

18. Molybdate transport via ABC system (periplasm), EC 3.6.3.29
   ATP [cytosol] + H2O [cytosol] + Molybdate [periplasm] -> ADP [cytosol] + H+ [cytosol] + Molybdate [cytosol] + Phosphate [cytosol]
   Genes: (WP_073625598.1 and WP_073628179.1 and WP_084563824.1) or (WP_073626258.1 and WP_073626262.1 and WP_084564220.1) or (WP_073625598.1 and WP_073625601.1 and WP_073628179.1 and WP_084563824.1) or (WP_073625598.1 and WP_073628179.1 and WP_084563824.1 and WP_084564269.1) or (WP_073627362.1 and WP_073627364.1 and WP_073628179.1 and WP_084564269.1)

19. Sodium transport out via proton antiport (cytoplasm to periplasm)
   Sodium [cytosol] + H+ [periplasm] -> H+ [cytosol] + Sodium [periplasm]
   Genes: WP_073628910.1 or WP_073629621.1 or WP_073631964.1

20. Ammonia reversible transport (periplasm)
   Ammonium [periplasm] <-> Ammonium [cytosol]
   Genes: WP_073626936.1 (can also be spontaneous)

21. O2 transport via diffusion (periplasm)
   O2 [periplasm] <-> O2 [cytosol]
   Genes: none (spontaneous)

22. Phosphate reversible transport via symport (periplasm)
   H+ [periplasm] + Phosphate [periplasm] <-> H+ [cytosol] + Phosphate [cytosol]
   Genes: WP_084564310.1

23. Phosphate transport via ABC system (uptake, periplasm), EC 3.6.3.27
   ATP [cytosol] + H2O [cytosol] + Phosphate [periplasm] -> ADP [cytosol] + H+ [cytosol] + 2 Phosphate [cytosol]
   Genes: WP_073628162.1 and WP_084564390.1 and WP_084564392.1 and WP_084564394.1

24. Salmochelin S4 Fe III transport via ABC system periplasm
   ATP [cytosol] + H2O [cytosol] + Salmochelin-S4-Fe-III [periplasm] -> ADP [cytosol] + H+ [cytosol] + Phosphate [cytosol] + Salmochelin-S4-Fe-III [cytosol]

25. Salmochelin S4 Fe III reduction Fe III unloading
   FADH2 + 2 Salmochelin-S4-Fe-III -> FAD + 2 Fe2+ + 2 H+ + 2 Salmochelin-S4  (cytosol)

26. Salmochelin S4 transport secretion periplasm
   H+ [periplasm] + Salmochelin-S4 [periplasm] -> H+ [cytosol] + Salmochelin-S4 [extracellular space]

27. Sulfate transport via ABC system (periplasm), EC 3.6.3.25
   ATP [cytosol] + H2O [cytosol] + Sulfate [periplasm] -> ADP [cytosol] + H+ [cytosol] + Phosphate [cytosol] + Sulfate [cytosol]
   Genes: (WP_073625598.1 and WP_073628179.1 and WP_084563824.1) or (WP_073626258.1 and WP_073626262.1 and WP_084564220.1) or (WP_073625598.1 and WP_073625601.1 and WP_073628179.1 and WP_084563824.1) or (WP_073625598.1 and WP_073628179.1 and WP_084563824.1 and WP_084564269.1) or (WP_073627362.1 and WP_073627364.1 and WP_073628179.1 and WP_084564269.1)

28. Thiosulfate transport via ABC system (periplasm), EC 3.6.3.25
   ATP [cytosol] + H2O [cytosol] + Thiosulfate [periplasm] -> ADP [cytosol] + H+ [cytosol] + Phosphate [cytosol] + Thiosulfate [cytosol]
   Genes: (WP_073625598.1 and WP_073628179.1 and WP_084563824.1) or (WP_073625598.1 and WP_073625601.1 and WP_073628179.1 and WP_084563824.1) or (WP_073625598.1 and WP_073628179.1 and WP_084563824.1 and WP_084564269.1) or (WP_073627362.1 and WP_073627364.1 and WP_073628179.1 and WP_084564269.1)

29. Cadmium (Cd+2) ABC transporter (periplasm), EC 3.6.3.46
   ATP [cytosol] + Cadmium [cytosol] + H2O [cytosol] -> ADP [cytosol] + H+ [cytosol] + Phosphate [cytosol] + Cadmium [periplasm]
   Genes: WP_073625412.1

30. Cadmium (+2) transport in via permease (no H+)
   Cadmium [periplasm] -> Cadmium [cytosol]

31. Cadmium (Cd+2) transport out via proton antiport (periplasm)
   Cadmium [cytosol] + H+ [periplasm] -> H+ [cytosol] + Cadmium [periplasm]
   Genes: WP_073625929.1 or WP_073628020.1

32. Cobalt (Co+2) ABC transporter (periplasm)
   ATP [cytosol] + Co2+ [cytosol] + H2O [cytosol] -> ADP [cytosol] + H+ [cytosol] + Phosphate [cytosol] + Co2+ [periplasm]
   Genes: WP_073625412.1

33. Cobalt transport in via permease (no H+)
   Co2+ [periplasm] -> Co2+ [cytosol]
   Genes: WP_073626429.1

34. Cobalt (Co+2) transport out via proton antiport (periplasm)
   Co2+ [cytosol] + H+ [periplasm] -> H+ [cytosol] + Co2+ [periplasm]
   Genes: WP_073625929.1 or WP_073628020.1

35. Potassium ABC transporter (periplasm), EC 3.6.3.12
   ATP [cytosol] + H2O [cytosol] + Potassium [periplasm] -> ADP [cytosol] + H+ [cytosol] + Potassium [cytosol] + Phosphate [cytosol]
   Genes: WP_073627021.1 and WP_073627026.1 and WP_073627028.1

36. Potassium transport out via proton antiport (periplasm)
   Potassium [cytosol] + H+ [periplasm] -> H+ [cytosol] + Potassium [periplasm]
   Genes: WP_073626863.1 or WP_073628910.1

37. Potassium transport in via proton symport (periplasm)
   H+ [periplasm] + Potassium [periplasm] -> H+ [cytosol] + Potassium [cytosol]
   Genes: WP_073625533.1 or WP_084563930.1 or (WP_073625533.1 and WP_073626501.1)

38. Manganese (Mn+2) transport out via proton antiport (periplasm)
   Mn2+ [cytosol] + H+ [periplasm] -> H+ [cytosol] + Mn2+ [periplasm]
   Genes: WP_073625929.1 or WP_073628020.1

39. Manganese Mn2 transport via ABC system periplasm, EC 3.6.3.35
   ATP [cytosol] + H2O [cytosol] + Mn2+ [periplasm] -> ADP [cytosol] + H+ [cytosol] + Mn2+ [cytosol] + Phosphate [cytosol]
   Genes: WP_073628624.1 and WP_073628626.1 and WP_073629230.1

40. Nickle (Ni+2) ABC transporter (periplasm), EC 3.6.3.24
   ATP [cytosol] + H2O [cytosol] + Nickel [cytosol] -> ADP [cytosol] + H+ [cytosol] + Phosphate [cytosol] + Nickel [periplasm]
   Genes: WP_073625412.1

41. Nickel (+2) transport in via permease (no H+)
   Nickel [periplasm] -> Nickel [cytosol]
   Genes: WP_073626429.1

42. Nickle (Ni+2) transport out via proton antiport (periplasm)
   Nickel [cytosol] + H+ [periplasm] -> H+ [cytosol] + Nickel [periplasm]
   Genes: WP_073625929.1 or WP_073628020.1

43. Zinc (Zn+2) ABC transporter, efflux (periplasm), EC 3.6.3.5
   ATP [cytosol] + H2O [cytosol] + Zinc [cytosol] -> ADP [cytosol] + H+ [cytosol] + Phosphate [cytosol] + Zinc [periplasm]
   Genes: WP_073625412.1

44. Zinc (Zn+2) transport via ABC system (periplasm), EC 3.6.3.5
   ATP [cytosol] + H2O [cytosol] + Zinc [periplasm] -> ADP [cytosol] + H+ [cytosol] + Phosphate [cytosol] + Zinc [cytosol]
   Genes: WP_073628624.1 and WP_073628626.1 and WP_073629230.1

45. Zinc (Zn+2) transport out via proton antiport (periplasm)
   Zinc [cytosol] + H+ [periplasm] -> H+ [cytosol] + Zinc [periplasm]
   Genes: WP_073625929.1 or WP_073628020.1

Genes: WP_073625412.1, WP_073625929.1, WP_073628020.1, WP_073628908.1, WP_084564109.1, WP_073626429.1, WP_073631571.1, WP_073631694.1, WP_073630134.1, WP_073625449.1, WP_084564064.1, WP_084564173.1, WP_084564910.1, WP_084563701.1, WP_084564390.1, WP_073627021.1, WP_073627026.1, WP_073627028.1, WP_073625533.1, WP_084563930.1, WP_073626501.1, WP_073626863.1, WP_073628910.1, WP_073625470.1, WP_073628406.1, WP_073628624.1, WP_073628626.1, WP_073629230.1, WP_073625598.1, WP_073628179.1, WP_084563824.1, WP_073626258.1, WP_073626262.1, WP_084564220.1, WP_073625601.1, WP_084564269.1, WP_073627362.1, WP_073627364.1, WP_073629621.1, WP_073631964.1, WP_073626936.1, WP_084564310.1, WP_073628162.1, WP_084564392.1, WP_084564394.1